One subsystem of 1944633.3 (emmamglass/ProbioticsAndWomensHealth), a genome-scale metabolic model of Ornithinibacillus massiliensis: 3 reactions and 12 genes.
The model file names no subsystems; reactions are grouped by the subsystem or pathway that their identifiers have in BiGG, VMH, KEGG or MetaCyc, so a group may be only a fragment of its pathway.
The model names genes by KEGG entries, such as vir:X953_16590. These are probably homologs, not this organism's own genes.

1. GALU, EC 2.7.7.9
   UTP + Glucose-1-phosphate ⇌ UDP-glucose + PPi  (cytosol)
   Genes: vir:X953_16590 or lao:AOX59_15925 or meku:HUW50_07590

2. 2,5-dioxopentanoate:NADP+ 5-oxidoreductase, EC 1.2.1.26, 1.2.1.3
   2,5-Dioxopentanoate + H2O + NADP ⇌ NADPH + 2-Oxoglutarate + 2 H+  (cytosol)
   Genes: bha:BH0203 or sld:T261_0279 or bha:BH2010 or nas:GCU68_19520 or vig:BKP57_00545

3. 2,3-cis-polyol(DPN) dehydrogenase (C3-5), EC 1.1.1.9
   Xylitol + NAD ⇌ D-Lyxulose + NADH + H+  (cytosol)
   Genes: vil:CFK37_10475 or vne:CFK40_04780 or pow:IJ21_48310 or vil:CFK37_10485

Genes: vir:X953_16590, lao:AOX59_15925, meku:HUW50_07590, bha:BH0203, sld:T261_0279, bha:BH2010, nas:GCU68_19520, vig:BKP57_00545, vil:CFK37_10475, vne:CFK40_04780, pow:IJ21_48310, vil:CFK37_10485

Subsystem: Pentose and glucuronate interconversions